Bacterial cellulose biosynthesis in Paraburkholderia ginsengisoli

Class: Glycan metabolism. Proteins placed by automatic annotation (unreviewed entries).

Member: cellulose synthase (UDP-forming) (EC 2.4.1.12). Genes: bcsA (I6I06_06150, A0A7T4N4E9), bcsA (I6I06_20065, A0A7T4N8K9)
  [(1->4)-beta-D-glucosyl](n) + UDP-alpha-D-glucose = [(1->4)-beta-D-glucosyl](n+1) + UDP + H(+) [RHEA:19929]
Other members. Genes: I6I06_06170 (A0A7T4N4E6), bcsB (I6I06_06180, A0A7T4N4I2), I6I06_20050 (A0A7T4N8L4), bcsB (I6I06_20060, A0A7T4N8L9)
